L-arabinan degradation in Lentzea flaviverrucosa

Class: Glycan metabolism. Proteins placed by automatic annotation (unreviewed entries).

Other members. Genes: SAMN05216195_102823 (A0A1H9HB84), SAMN05216195_11720 (A0A1H9XTA1)
